Guanine degradation in Tigriopus californicus

Class: Purine metabolism. Proteins placed by automatic annotation (unreviewed entries).

Sub-pathway: xanthine from guanine
Step 1 of 1: guanine deaminase (EC 3.5.4.3). Genes: TCAL_08538 (A0A553PBU5)
  guanine + H2O + H(+) = xanthine + NH4(+) [RHEA:14665]
